Lactucaxanthin biosynthesis

Organism: Oryza meridionalis
Source: Plant Reactome R-OME-1119492; GO: xanthophyll biosynthetic process (GO:0016123)

Inferred computationally, by protein orthology, from the curated rice pathway; names of forms and residue numbers follow that pathway's proteins.

Part of: Secondary metabolism

Steps in order:

Step 1. epsilon-ring hydroxylase
epsilon-carotene + O2 + hydrogen donor -> epsilon,epsilon-carotene-3-diol + H2O + hydrogen acceptor
Compartment: cytosol
Enzyme or catalyst: OMERI10G14100
Next: step 2

Step 2. epsilon-ring hydroxylase
epsilon,epsilon-carotene-3-diol + O2 + hydrogen donor -> lactucaxanthin + H2O + hydrogen acceptor
Compartment: cytosol
Enzyme or catalyst: OMERI10G14100

Genes (1): OMERI10G14100